# Carbohydrate metabolism > oligosaccharide metabolism > raffinose synthase

Organism: Triticum turgidum
Source: MapMan bin assignment (PLAZA 5.0)

Genes assigned to this bin (2):
- TRITD3Bv1G030890
- TRITD3Av1G027010

Identifier: 3.4.2
Parent bin: Carbohydrate metabolism > oligosaccharide metabolism
